One subsystem of EMBL GEMs Pragia fontium 24613, a genome-scale metabolic model of Pragia fontium 24613: 13 reactions and 20 genes.
The model file names no subsystems; reactions are grouped by the subsystem or pathway that their identifiers have in BiGG, VMH, KEGG or MetaCyc, so a group may be only a fragment of its pathway.

1. Oxoglutarate dehydrogenase (dihydrolipoamide S-succinyltransferase), EC 2.3.1.61
   Coenzyme A + S Succinyldihydrolipoamide => Succinyl-CoA + Dihydrolipoamide  (cytosol)

2. Succinyl-CoA synthetase (ADP-forming), EC 6.2.1.5
   ATP + Coenzyme A + Succinate <=> ADP + Phosphate + Succinyl-CoA  (cytosol)
   Genes: WP_047780657.1 and WP_047780658.1

3. Fumarate reductase
   Fumarate + Menaquinol 8 => Menaquinone 8 + Succinate  (cytosol)
   Genes: WP_047779748.1 and WP_047779749.1 and WP_047779750.1 and WP_047779751.1

4. Fumarate reductase, EC 1.3.99.1
   2-Demethylmenaquinol 8 + Fumarate => 2-Demethylmenaquinone 8 + Succinate  (cytosol)
   Genes: WP_047779748.1 and WP_047779749.1 and WP_047779750.1 and WP_047779751.1

5. Fumarase, EC 4.2.1.2
   Fumarate + H2O <=> L-Malate  (cytosol)
   Genes: WP_047781013.1 or WP_047782286.1

6. Malate dehydrogenase, EC 1.1.1.37
   L-Malate + Nicotinamide adenine dinucleotide <=> H+ + Nicotinamide adenine dinucleotide - reduced + Oxaloacetate  (cytosol)
   Genes: WP_047779801.1

7. Citrate synthase, EC 2.3.3.3
   Acetyl-CoA + H2O + Oxaloacetate => Citrate + Coenzyme A + H+  (cytosol)
   Genes: WP_047780654.1

8. Aconitase, EC 4.2.1.3
   Citrate <=> Isocitrate  (cytosol)
   Genes: WP_047781867.1 or WP_047782516.1

9. Aconitase (half-reaction B, Isocitrate hydro-lyase), EC 4.2.1.3
   Cis-Aconitate + H2O <=> Isocitrate  (cytosol)
   Genes: WP_047781867.1 or WP_047782516.1

10. Isocitrate dehydrogenase (NADP), EC 1.1.1.42
   Isocitrate + Nicotinamide adenine dinucleotide phosphate <=> 2-Oxoglutarate + CO2 + Nicotinamide adenine dinucleotide phosphate - reduced  (cytosol)
   Genes: WP_047780761.1

11. 2-Oxogluterate dehydrogenase, EC 2.3.1.61
   2-Oxoglutarate + Coenzyme A + Nicotinamide adenine dinucleotide => CO2 + Nicotinamide adenine dinucleotide - reduced + Succinyl-CoA  (cytosol)
   Genes: WP_047780190.1 and WP_047780655.1 and WP_047780656.1

12. Aconitase (half-reaction A, Citrate hydro-lyase), EC 4.2.1.3
   Citrate <=> Cis-Aconitate + H2O  (cytosol)
   Genes: WP_047781867.1 or WP_047782516.1

13. Citrate lyase, EC 4.1.3.6
   Citrate => Acetate + Oxaloacetate  (cytosol)
   Genes: (WP_047781985.1 and WP_047781986.1 and WP_082118995.1) or (WP_047781984.1 and WP_047781985.1 and WP_047781986.1 and WP_082118995.1)

Subsystem: Citric Acid Cycle